MapMan bin: Cell division > DNA replication > organelle machinery > DNA recombination > recombination mediator (Whirly)
Species: Beta vulgaris subsp. vulgaris
Database: MapMan bin assignment (MapMan store resource 534)
Identifier: 13.1.6.7.1
Parent bin: Cell division > DNA replication > organelle machinery > DNA recombination

Genes assigned to this bin (2):
- bv1_009820_iirh
- bv6_154520_fqdr
